Lysine biosynthesis in Advenella kashmirensis WT001

Genome GCF_000219915.2 (Betaproteobacteria); 7 of 12 orthologous groups present.

- DapA, 4-hydroxy-tetrahydrodipicolinate synthase (COG0329; EC 4.3.3.7): TKWG_RS04025 (WP_014749594.1, 305 aa), TKWG_RS05655 (WP_014749918.1, 295 aa), TKWG_RS13320 (WP_014751330.1, 316 aa), TKWG_RS13930 (WP_014751444.1, 302 aa), TKWG_RS13965 (WP_014751451.1, 301 aa)
  L-aspartate 4-semialdehyde + pyruvate = (2S,4S)-4-hydroxy-2,3,4,5-tetrahydrodipicolinate + H2O + H(+)
- DapD, Tetrahydrodipicolinate N-succinyltransferase (COG2171; EC 2.3.1.117): TKWG_RS11615 (WP_014751022.1, 273 aa)
  (S)-2,3,4,5-tetrahydrodipicolinate + succinyl-CoA + H2O = (S)-2-succinylamino-6-oxoheptanedioate + CoA
- AbgB, N-acetyldiaminopimelate deacetylase (COG1473; EC 3.5.1.47): TKWG_RS05265 (WP_238534386.1, 437 aa), TKWG_RS05940 (WP_014749975.1, 397 aa)
  N-acetyl-(2S,6S)-2,6-diaminopimelate + H2O = (2S,6S)-2,6-diaminopimelate + acetate
- LysA, Diaminopimelate decarboxylase (COG0019; EC 4.1.1.20): TKWG_RS15925 (WP_014751824.1, 365 aa), TKWG_RS19340 (WP_014752459.1, 415 aa)
  meso-2,6-diaminopimelate + H(+) = L-lysine + CO2
- ARO8, 2-aminoadipate aminotransferase (COG1167; EC 2.6.1.39): TKWG_RS01545 (WP_148274449.1, 446 aa), TKWG_RS07335 (WP_014750239.1, 471 aa), TKWG_RS19975 (WP_238534261.1, 280 aa), TKWG_RS23925 (WP_202947764.1, 172 aa), TKWG_RS23930 (WP_202947765.1, 280 aa), TKWG_RS25605 (WP_238534260.1, 158 aa), TKWG_RS25620 (WP_238534263.1, 171 aa), TKWG_RS25625 (WP_238534264.1, 304 aa)
  L-2-aminoadipate + 2-oxoglutarate = 2-oxoadipate + L-glutamate
- LysX, LysW-2-aminoadipate ligase (COG0189; EC 6.3.2.43): TKWG_RS10300 (WP_014750776.1, 319 aa)
  [amino-group carrier protein]-C-terminal-L-glutamate + L-2-aminoadipate + ATP = [amino-group carrier protein]-C-terminal-N-(1,4-dicarboxybutan-1-yl)-L-glutamine + ADP + phosphate + H(+)
- Saccharopine reductase, EC 1.5.1.10 (COG1748): TKWG_RS15930 (WP_014751825.1, 461 aa)
Not found in this genome: MetL1 (COG0527), Asd (COG0136), DapB (COG0289), DapF (COG0253), Lys2b (COG3320)
